EMBL GEMs Acinetobacter boissieri ANC 4422, a genome-scale metabolic model of Acinetobacter boissieri ANC 4422: subsystems with one or two reactions
The model file names no subsystems; reactions are grouped by the subsystem or pathway that their identifiers have in BiGG, VMH, KEGG or MetaCyc, so a group may be only a fragment of its pathway.

Urea cycle and metabolism of amino groups
1. 4-Aminobutyraldehyde:NAD+ oxidoreductase (4ABUTD), EC 1.2.1.3
   4-Aminobutanal + H2O + NADP+ → 4-Aminobutanoate + 2 H+ + NADPH  (cytosol)
   Genes: WP_092748244.1

Aminosugars metabolism
1. Phosphoacetylglucosamine mutase (ACGAMPM), EC 5.4.2.3
   N-Acetyl-D-glucosamine 6-phosphate ⇌ N-Acetyl-D-glucosamine 1-phosphate  (cytosol)

Carbohydrate Metabolism
1. Acetolactate decarboxylase (ACLDC), EC 4.1.1.5
   (S)-2-Acetolactate + H+ → CO2 + R Acetoin  (cytosol)
   Genes: WP_092746659.1

Fatty Acid Degradation
1. Acyl-CoA dehydrogenase (butanoyl-CoA) (ACOAD1), EC 1.3.99.2
   Crotonoyl-CoA + H+ + NADH → Butanoyl-CoA + NAD+  (cytosol)
   Genes: WP_092749468.1

Alternate Carbon, Butanediol Metabolism
1. Acetoin dehydrogenase (ACTD2)
   CoA + NAD+ + R Acetoin → Acetaldehyde + Acetyl-CoA + H+ + NADH  (cytosol)

Nucleotides and nucleic acids
1. Deoxycytidine kinase (ADADir), EC 2.7.1.145, 2.7.1.213, 2.7.1.74
   ATP + Deoxycytidine → ADP + DCMP + H+  (cytosol)
2. Deoxyinosine kinase (DINSK)
   ATP + Deoxyinosine → ADP + DIMP  (cytosol)

Coenzymes and prosthetic groups
1. 4 amino 5 hydroxymethyl 2 methylpyrimidine synthetase (AHMMPS_1)
   5-amino-1-(5-phospho-D-ribosyl)imidazole + H2O → 4-Amino-5-hydroxymethyl-2-methylpyrimidine + Glycolaldehyde + 0.5 O2 + Phosphate  (cytosol)
   Genes: WP_092746393.1

IMP Biosynthesis
1. Phosphoribosylaminoimidazole carboxylase (AIRCr), EC 4.1.1.21
   5-amino-1-(5-phospho-D-ribosyl)imidazole + CO2 ⇌ 5-amino-1-(5-phospho-D-ribosyl)imidazole-4-carboxylate + H+  (cytosol)
   Genes: WP_092749911.1 and WP_092749913.1

TCA cycle
1. Pyruvate dehydrogenase (dihydrolipoamide dehydrogenase) reversible (PDHcr), EC 1.8.1.4
   NAD+ + Dihydrolipoamide → H+ + NADH + Lipoamide  (cytosol)
   Genes: WP_092747922.1
2. Oxoglutarate dehydrogenase (lipoamide) (AKGDa), EC 1.2.4.2
   2-Oxoglutarate + H+ + Lipoamide ⇌ CO2 + S Succinyldihydrolipoamide  (cytosol)
   Genes: WP_092747918.1

Redox Metabolism
1. Aldehyde dehydrogenase  formaldehyde  NAD (ALDD1), EC 1.2.1.46
   Formaldehyde + H2O + NAD+ → Formate + 2 H+ + NADH  (cytosol)
   Genes: WP_092747818.1 or WP_092748244.1

ARG transport
1. Arginine/ornithine antiporter (ARGORNt7)
   Ornithine [cytosol] + L-Arginine [extracellular space] ⇌ L-Arginine [cytosol] + Ornithine [extracellular space]
   Genes: WP_092749581.1

Alternate Carbon and Nitrogen source, Amines and Polyamines Metabolism
1. Betaine-aldehyde dehydrogenase (BETALDHy), EC 1.2.1.8
   Betaine aldehyde + H2O + NADP+ → Glycine betaine + 2 H+ + NADPH  (cytosol)
   Genes: WP_092747952.1

Other Amino Acid Metabolism
1. Choline dehydrogenase (CHOLD), EC 1.1.1.1
   Choline + NAD+ → Betaine aldehyde + H+ + NADH  (cytosol)
   Genes: WP_092747950.1
2. D amino acid oxidase (DALAOX), EC 1.4.3.3
   D-Alanine + H2O + O2 → Hydrogen peroxide + Ammonium + Pyruvate  (cytosol)
   Genes: WP_092746410.1

Nucleotide Metabolism
1. CTP synthase  NH3 (CTPS1), EC 6.3.4.2
   ATP + Ammonium + UTP → ADP + CTP + 2 H+ + Phosphate  (cytosol)
   Genes: WP_092747872.1
2. 5-Methylcytosine aminohydrolase (MCSNAH), EC 3.5.4.1
   H+ + H2O + 5-Methylcytosine ⇌ Ammonium + Thymine  (cytosol)
   Genes: WP_092749283.1

Pyrimidine metabolism
1. DCTP deaminase (DCTPD2), EC 3.5.4.13
   CTP + H+ + H2O → Ammonium + UTP  (cytosol)
   Genes: WP_092747663.1

Fatty Acid Metabolism
1. Palmitoyl CoA desaturase  n C160CoA   n C161CoA (DESAT16), EC 1.14.19.1
   H+ + NADPH + O2 + Palmitoyl-CoA (n-C16:0CoA) → 2 H2O + Hexadecenoyl-CoA (n-C16:1CoA) + NADP+  (cytosol)
   Genes: WP_092747307.1

Riboflavin metabolism
1. GTP cyclohydrolase II (GTPCII)
   GTP + 3 H2O → Formate + 2 H+ + Diphosphate + 2 5 Diamino 6 hydroxy 4 5 phosphoribosylamino pyrimidine  (cytosol)
   Genes: WP_092746575.1 or WP_092750025.1
2. Diaminohydroxyphosphoribosylaminopyrimidine deaminase (DHPPDA)
   H+ + H2O + 2 5 Diamino 6 hydroxy 4 5 phosphoribosylamino pyrimidine → 5-Amino-6-(5'-phosphoribosylamino)uracil + Ammonium  (cytosol)
   Genes: WP_092748304.1

Energy Metabolism
1. Quinon:iron(III) oxidoreductase (FERIRDe)
   2 Fe3+ [extracellular space] + Ubiquinol [cytosol] → 2 Fe2+ [extracellular space] + 2 H+ [extracellular space] + Ubiquinone [cytosol]

Membrane bioenergetics
1. FMN reductase  NADPH dependent (FMNRy)
   FMN + H+ + NADPH → NADP+ + Flavin mononucleotide reduced  (cytosol)

Central Metabolism
1. Gamma-hydroxybutyrate dehydrogenase (NADPH) (GHBDHy), EC 1.1.1.-, 1.1.1.
   H+ + NADPH + Succinic semialdehyde ⇌ Gamma-hydroxybutyrate + NADP+  (cytosol)
   Genes: WP_092748903.1

Galactose metabolism
1. Beta-glucuronidase (tryptophanyl) (GLCAASE3)
   H2O + Tryptophanyl-beta-D-glucuronide → D-Glucuronate + H+ + L-Tryptophan  (cytosol)
2. Glucuronosyltransferase (tryptophanyl) (GLCURT)
   L-Tryptophan + UDP-D-glucuronate ⇌ UDP + Tryptophanyl-beta-D-glucuronide  (cytosol)

Glycerolipid metabolism
1. D-Glyceraldehyde dehydrogenase (GLYALDDr), EC 1.2.1.3
   D-Glyceraldehyde + H2O + NAD+ → (R)-Glycerate + 2 H+ + NADH  (cytosol)
   Genes: WP_092748244.1

Glyoxylate Metabolism
1. Glycolate dehydrogenase (NAD) (GLYCLTDx), EC 1.1.1.79
   Glyoxylate + H+ + NADH → Glycolate + NAD+  (cytosol)
   Genes: WP_092746889.1 or WP_092748903.1
2. Glycolate dehydrogenase (NADP) (GLYCLTDy), EC 1.1.1.79
   Glyoxylate + H+ + NADPH → Glycolate + NADP+  (cytosol)
   Genes: WP_092746889.1

Calvin cycle/Pentose phosphate pathway
1. Glyoxalase I; Ni-dependent (GLYOX_1), EC 4.4.1.5
   (R)-S-Lactoylglutathione ⇌ Reduced glutathione + Methylglyoxal  (cytosol)
   Genes: WP_092746815.1

Glutathione metabolism
1. Glutathione peridoxase (GTHPi), EC 1.11.1.9
   2 Reduced glutathione + Hydrogen peroxide → Oxidized glutathione + 2 H2O  (cytosol)
   Genes: WP_092749244.1 or WP_092749531.1
2. Glutathione hydralase (periplasmic) (GTHRDH_syn), EC 3.4.19, 3.4.19.13
   Reduced glutathione + H2O → Cys-Gly + L-Glutamate  (cytosol)

Butanoate metabolism
1. HCO3 equilibration reaction (HCO3E), EC 4.2.1.1
   CO2 + H2O ⇌ H+ + Bicarbonate  (cytosol)
   Genes: WP_092746825.1 or WP_092749446.1 (can also be spontaneous)

Tyrosine metabolism
1. 2-hydroxyhepta-2,4-diene-1,7-dioate isomerase (HHDDI)
   2-Hydroxyhepta-2-4-dienedioate ⇌ 2-Oxohept-3-ene-1,7-dioate  (cytosol)
   Genes: WP_092748433.1
2. 2-oxo-hept-3-ene-1,7-dioate hydratase (OHEDH), EC 4.2.1.-
   H2O + 2-Oxohept-3-ene-1,7-dioate → 2,4-Dihydroxyhept-2-enedioate  (cytosol)

Channel-type facilitator
1. Potassium transport out via proton antiport (Kt3r)
   Potassium [cytosol] + H+ [extracellular space] → H+ [cytosol] + Potassium [extracellular space]
   Genes: WP_092746427.1 or WP_092746428.1 or WP_092746429.1 or WP_092746431.1 or WP_092746432.1

Anaplerotic Pathway
1. Lactate dehydrogenase (LACD)
   Menaquinol 8 + 2 Pyruvate + Dihydrolipoyl carrier protein LarG ⇌ 2 D-Lactate + Menaquinone 8 + Lipoyl carrier protein LarG  (cytosol)

Polyprenyl Metabolism
1. 2C-methyl-D-erythritol 2,4 cyclodiphosphate dehydratase (MECDPDH)
   2-C-methyl-D-erythritol 2,4-cyclodiphosphate + H+ → 1-hydroxy-2-methyl-2-(E)-butenyl 4-diphosphate + H2O  (cytosol)
   Genes: WP_092746328.1

Inositol phosphate metabolism
1. Myo Inositol 1 phosphate synthase (MI1PS), EC 5.5.1.4
   D-Glucose 6-phosphate → 1D-myo-Inositol 1-phosphate  (cytosol)

1 2 Propanediol Catabolism
1. Methylmalonate-semialdehyde dehydrogenase (propanol) (MMSAD2), EC 1.2.1.87
   CoA + NAD+ + Propanal ⇌ H+ + NADH + Propanoyl-CoA  (cytosol)

Inositol Metabolism
1. Methylmalonate-semialdehyde dehydrogenase (malonic semialdehyde) (MMSAD3), EC 1.2.1.27
   CoA + Malonate semialdehyde + NAD+ → Acetyl-CoA + CO2 + NADH  (cytosol)

NAD Metabolism
1. Nicotinate-mononucleotide adenylyltransferase (NADS2), EC 6.3.5.1
   ATP + Deamino-NAD+ + L-Glutamine + H2O → AMP + L-Glutamate + H+ + NAD+ + Diphosphate  (cytosol)
   Genes: WP_092747657.1

Other
1. Ammomnium proton dissociation (NH3c)
   H+ + Ammonia ⇌ Ammonium  (cytosol)
   Genes: none (spontaneous)

Biomass and maintenance functions
1. Nucleoside-triphosphatase (ATP) (NTP1), EC 3.6.4.9
   ATP + H2O → ADP + H+ + Phosphate  (cytosol)
   Genes: WP_092746347.1 or WP_092747592.1 or WP_092749903.1
2. ATP maintenance requirement (ATPM), EC 3.6.1.15, 3.6.1.3, 3.6.1.5
   ATP + H2O → ADP + H+ + Phosphate  (cytosol)
   Genes: none (spontaneous)

Nitrite metabolism
1. NTRARz
   Nitrate + Reduced thioredoxin → H2O + Nitrite + Oxidized thioredoxin  (cytosol)
   Genes: WP_092747154.1

ORN transport
1. Ornithine transport via ABC system (ORNabc), EC 3.6.3.21
   ATP [cytosol] + H2O [cytosol] + Ornithine [extracellular space] → ADP [cytosol] + H+ [cytosol] + Ornithine [cytosol] + Phosphate [cytosol]
   Genes: WP_092748725.1 and WP_092748727.1 and WP_092748729.1 and WP_092748731.1

Gluconeogenesis
1. Pyruvate dehydrogenase (lipoamide) (PDHa), EC 1.2.4.1
   H+ + Pyruvate + Lipoamide → CO2 + S-Acetyldihydrolipoamide  (cytosol)
   Genes: WP_092746506.1
2. Pyruvate dehydrogenase (dihydrolipoamide) reversible (PDHbr), EC 2.3.1.12
   CoA + S-Acetyldihydrolipoamide ⇌ Acetyl-CoA + Dihydrolipoamide  (cytosol)
   Genes: WP_092746505.1

Respiration
1. Polyphosphate kinase (PPK2r)
   ATP + Diphosphate → ADP + Inorganic triphosphate  (cytosol)
   Genes: WP_092746418.1 or WP_092746831.1
2. Polyphosphate kinase (PPKr)
   ATP + Phosphate → ADP + Diphosphate  (cytosol)
   Genes: WP_092746418.1

Vitamin B6 metabolism
1. Pyridoxine oxidase (PYDXNO), EC 1.4.3.5
   O2 + Pyridoxine → Hydrogen peroxide + Pyridoxal  (cytosol)
   Genes: WP_092748158.1

Pyridoxine Metabolism
1. Pyridoxal oxidase (PYDXO), EC 1.4.3.5
   2 Hydrogen peroxide + Pyridoxamine → 2 H2O + Ammonium + 0.5 O2 + Pyridoxal  (cytosol)
   Genes: WP_092748158.1

Raffinose Metabolism
1. Raffinose hydrolyzing enzyme (RAFH), EC 3.2.1.26
   H2O + Raffinose → D-Fructose + Melibiose  (cytosol)
   Genes: WP_092748018.1

Alanine, aspartate and glutamate metabolism
1. Serine-pyruvate aminotransferase (SPTc), EC 2.6.1.51
   Pyruvate + L-Serine ⇌ L-Alanine + Hydroxypyruvate  (cytosol)

Oxidoreduction of electron transfer metabolites
1. Succinyl-coA reductase (NADPH) (SSCOARy), EC 1.2.1.76
   H+ + NADPH + Succinyl-CoA ⇌ CoA + NADP+ + Succinic semialdehyde  (cytosol)
   Genes: WP_092746628.1

Cofactor and Prosthetic Group Metabolism
1. Hydrogen peroxide reductase (thioredoxin) (THIORDXi), EC 1.11.1.16
   Hydrogen peroxide + Reduced thioredoxin → 2 H2O + Oxidized thioredoxin  (cytosol)
   Genes: WP_092749531.1 or (WP_092747525.1 and WP_092747653.1) or (WP_092747525.1 and WP_092748970.1) or (WP_092747653.1 and WP_092749993.1) or (WP_092748970.1 and WP_092749993.1)

Thiamine metabolism
1. Thiaminase (TMN), EC 3.5.99.2
   H2O + Thiamin → 4-Amino-5-hydroxymethyl-2-methylpyrimidine + 4-Methyl-5-(2-hydroxyethyl)-thiazole + H+  (cytosol)
   Genes: WP_092748171.1

Tryptophan metabolism
1. Tryptophan transaminase (TRPTA), EC 2.6.1.27
   2-Oxoglutarate + L-Tryptophan ⇌ L-Glutamate + Indolepyruvate  (cytosol)
   Genes: WP_092746626.1 or WP_092746735.1 or WP_092747089.1 or WP_092748040.1

UREA CYCLE
1. Urease (UREA), EC 3.5.1.5
   2 H+ + H2O + Urea → CO2 + 2 Ammonium  (cytosol)
   Genes: WP_092746708.1 and WP_092746709.1 and WP_092746710.1 and WP_092746711.1 and WP_092746712.1 and WP_092746713.1 and WP_092746714.1